MapMan bin: Vesicle trafficking > Golgi-ER retrograde trafficking > vesicle tethering > COG tethering complex > component COG7
Species: Chlamydomonas reinhardtii
Database: MapMan bin assignment (PLAZA 5.0)
Identifier: 22.2.3.1.7
Parent bin: Vesicle trafficking > Golgi-ER retrograde trafficking > vesicle tethering > COG tethering complex

Genes assigned to this bin (1):
- CHLRE_02g086700v5 (uncharacterized protein)
